# PD-L1 expression and PD-1 checkpoint pathway in cancer - Orcinus orca (killer whale)
KEGG pathway oor05235
Organism: Orcinus orca (killer whale) (Eukaryotes > Animals > Mammals > Artiodactyla)
The steps and any description are KEGG's general ones. This genome's genes are matched to them by orthology.
Class: Human Diseases > Cancer: overview

[Interactions and regulation (reference wiring, genes placed by orthology)]
  HIF1A induces expression of CD274.
  EGF activates EGFR.
  EGFR activates HRAS group (HRAS, KRAS, NRAS, 101271947 [HRAS]) and PIK3CA group (PIK3CA, PIK3CD, PIK3CB, PIK3R3, PIK3R2, PIK3R1).
  PIK3CA group activates Phosphatidylinositol-3,4,5-trisphosphate.
  Phosphatidylinositol-3,4,5-trisphosphate activates AKT2/AKT1/AKT3.
  AKT2/AKT1/AKT3 activates CHUK/IKBKB/IKBKG by phosphorylation.
  AKT2/AKT1/AKT3 indirectly activates MTOR.
  MTOR activates RPS6KB1/RPS6KB2 by phosphorylation.
  CHUK/IKBKB/IKBKG phosphorylates NFKBIB/NFKBIA/NFKBIE.
  NFKBIB/NFKBIA/NFKBIE dissociates from NFKB1/RELA.
  NFKB1/RELA induces expression of CD274.
  HRAS group activates RAF1.
  RAF1 activates MAP2K1/MAP2K2 by phosphorylation.
  MAP2K1/MAP2K2 activates MAPK1/MAPK3 by phosphorylation.
  MAPK1/MAPK3 activates FOS/JUN.
  FOS/JUN induces expression of CD274.
  EML4/101281727 [ALK] activates HRAS group and PIK3CA group.
  PTEN has lost its interaction with Phosphatidylinositol-3,4,5-trisphosphate.
  IFNG activates IFNGR1/IFNGR2.
  IFNGR1/IFNGR2 activates HRAS group, PIK3CA group and JAK1.
  JAK1 activates STAT1/STAT3 by phosphorylation.
  STAT1/STAT3 induces expression of CD274.
  TLR2/TLR4/101289148 [TLR9] activates the complex of MYD88 + TIRAP and the complex of TICAM1 + TICAM2.
  The complex of MYD88 + TIRAP indirectly activates TRAF6.
  TRAF6 indirectly activates MAP2K1/MAP2K2.
  MAPK1/MAPK3 activates NFATC1/NFATC2/NFATC3.
  NFATC1/NFATC2/NFATC3 induces expression of CD274.
  The complex of TICAM1 + TICAM2 indirectly activates CHUK/IKBKB/IKBKG.
  NFKB1/RELA dissociates from NFKBIB/NFKBIA/NFKBIE.
  CD274 activates PDCD1.
  PDCD1 binds PTPN6/PTPN11.
  PTPN6/PTPN11 indirectly induces expression of BATF3/BATF2/BATF.
  PTPN6/PTPN11 indirectly inhibits CSNK2A1/CSNK2A2/CSNK2B.
  PTPN6/PTPN11 inhibits PRKCQ.
  PTPN6/PTPN11 inhibits PIK3CA group, 101286910 [ZAP70] and MAPK1/MAPK3 by dephosphorylation.
  CSNK2A1/CSNK2A2/CSNK2B inhibits PTEN.
  PTEN inhibits Phosphatidylinositol-3,4,5-trisphosphate by dephosphorylation.
  101286910 [ZAP70] activates LAT by phosphorylation.
  LAT binds PLCG1.
  PLCG1 activates D-myo-Inositol 1,4,5-trisphosphate and Diacylglycerol.
  Diacylglycerol activates RASGRP1.
  RASGRP1 activates HRAS group.
  MAPK1/MAPK3 activates FOS/JUN by phosphorylation.
  AKT2/AKT1/AKT3 activates JUN.
  JUN activates FOS/JUN.
  PRKCQ activates NFKB1/RELA.
  CD4 binds LCK.
  LCK activates 101286910 [ZAP70] by phosphorylation.
  CD247 indirectly activates PIK3CA group.
  CD247 activates MAP3K3.
  MAP3K3 activates MAP2K3 and MAP2K6 by phosphorylation.
  MAP2K6 activates MAPK13 group (MAPK13, MAPK14, 101287579 [P38], 101287833 [P38]) by phosphorylation.
  MAP2K3 activates MAPK13 group by phosphorylation.
  Calcium cation activates PPP3CC group (PPP3CC, PPP3CA, PPP3CB, PPP3R1, PPP3R2) and RASGRP1.
  PPP3CC group activates NFATC2/NFATC1/NFATC3 by dephosphorylation.
  CD28 activates PIK3CA group and PRKCQ.

[Genes]
  PIK3CA (101278075): phosphatidylinositol 4,5-bisphosphate 3-kinase catalytic subunit alpha isoform [K00922; EC 2.7.1.153]
  PIK3CD (101278974): phosphatidylinositol 4,5-bisphosphate 3-kinase catalytic subunit delta isoform isoform X2 [K00922; EC 2.7.1.153]
  PIK3CB (101283011): phosphatidylinositol 4,5-bisphosphate 3-kinase catalytic subunit beta isoform isoform X1 [K00922; EC 2.7.1.153]
  PTEN (101289838): phosphatidylinositol 3,4,5-trisphosphate 3-phosphatase and dual-specificity protein phosphatase PTEN [K01110; EC 3.1.3.16, 3.1.3.48, 3.1.3.67]
  PLCG1 (101281412): 1-phosphatidylinositol 4,5-bisphosphate phosphodiesterase gamma-1 isoform X1 [K01116; EC 3.1.4.11]
  NFKB1 (101279857): nuclear factor NF-kappa-B p105 subunit isoform X1 [K02580]
  NFKBIB (101279981): NF-kappa-B inhibitor beta [K02581]
  PIK3R3 (101277568): phosphatidylinositol 3-kinase regulatory subunit gamma isoform X1 [K02649]
  PIK3R2 (101281352): phosphatidylinositol 3-kinase regulatory subunit beta isoform X2 [K02649]
  PIK3R1 (101285437): phosphatidylinositol 3-kinase regulatory subunit alpha isoform X1 [K02649]
  101271947: GTPase HRas-like isoform X4 [K02833]
  HRAS (101286301): GTPase HRas isoform X2 [K02833]
  CSNK2A1 (101284251): LOW QUALITY PROTEIN: casein kinase II subunit alpha [K03097; EC 2.7.11.1]
  CSNK2A2 (101284883): casein kinase II subunit alpha' isoform X1 [K03097; EC 2.7.11.1]
  CSNK2B (101288046): casein kinase II subunit beta isoform X3 [K03115]
  TRAF6 (101277553): TNF receptor-associated factor 6 isoform X1 [K03175; EC 2.3.2.27]
  PPP3CC (101271019): serine/threonine-protein phosphatase 2B catalytic subunit gamma isoform isoform X7 [K04348; EC 3.1.3.16]
  PPP3CA (101278517): protein phosphatase 3 catalytic subunit alpha isoform X3 [K04348; EC 3.1.3.16]
  PPP3CB (101286888): serine/threonine-protein phosphatase 2B catalytic subunit beta isoform isoform X7 [K04348; EC 3.1.3.16]
  RASGRP1 (101284173): RAS guanyl-releasing protein 1 [K04350]
  EGF (101283152): pro-epidermal growth factor [K04357]
  EGFR (101275398): epidermal growth factor receptor isoform X2 [K04361; EC 2.7.10.1]
  RAF1 (101272984): RAF proto-oncogene serine/threonine-protein kinase isoform X1 [K04366; EC 2.7.11.1]
  MAP2K1 (101286388): dual specificity mitogen-activated protein kinase kinase 1 [K04368; EC 2.7.12.2]
  MAP2K2 (101287162): dual specificity mitogen-activated protein kinase kinase 2 isoform X1 [K04369; EC 2.7.12.2]
  MAPK1 (101273287): mitogen-activated protein kinase 1 isoform X1 [K04371; EC 2.7.11.24]
  MAPK3 (101289394): mitogen-activated protein kinase 3 [K04371; EC 2.7.11.24]
  FOS (101286650): protein c-Fos [K04379]
  MAP3K3 (101273961): mitogen-activated protein kinase kinase kinase 3 isoform X2 [K04421; EC 2.7.11.25]
  MAP2K3 (101275666): dual specificity mitogen-activated protein kinase kinase 3 isoform X2 [K04432; EC 2.7.12.2]
  MAP2K6 (101280413): dual specificity mitogen-activated protein kinase kinase 6 isoform X1 [K04433; EC 2.7.12.2]
  MAPK13 (101269212): mitogen-activated protein kinase 13 isoform X7 [K04441; EC 2.7.11.24]
  MAPK14 (101269458): mitogen-activated protein kinase 14 isoform X1 [K04441; EC 2.7.11.24]
  101287579: mitogen-activated protein kinase 12 isoform X6 [K04441; EC 2.7.11.24]
  101287833: mitogen-activated protein kinase 11 isoform X5 [K04441; EC 2.7.11.24]
  NFATC1 (101283533): nuclear factor of activated T-cells, cytoplasmic 1 isoform X2 [K04446]
  JUN (101288913): transcription factor Jun [K04448]
  AKT2 (101272095): RAC-beta serine/threonine-protein kinase isoform X1 [K04456; EC 2.7.11.1]
  AKT1 (101273316): RAC-alpha serine/threonine-protein kinase isoform X2 [K04456; EC 2.7.11.1]
  AKT3 (101288103): RAC-gamma serine/threonine-protein kinase isoform X2 [K04456; EC 2.7.11.1]
  CHUK (101281072): inhibitor of nuclear factor kappa-B kinase subunit alpha isoform X1 [K04467; EC 2.7.11.10]
  IFNG (101282933): interferon gamma [K04687]
  RPS6KB1 (101283084): ribosomal protein S6 kinase beta-1 isoform X1 [K04688; EC 2.7.11.1]
  RPS6KB2 (101286642): ribosomal protein S6 kinase beta-2 isoform X2 [K04688; EC 2.7.11.1]
  STAT3 (101281369): signal transducer and activator of transcription 3 isoform X1 [K04692]
  MYD88 (101278425): myeloid differentiation primary response protein MyD88 isoform X1 [K04729]
  NFKBIA (101289477): NF-kappa-B inhibitor alpha [K04734]
  RELA (101270342): transcription factor p65 isoform X1 [K04735]
  101281727: ALK tyrosine kinase receptor [K05119; EC 2.7.10.1]
  IFNGR1 (101276054): interferon gamma receptor 1 [K05132]
  IFNGR2 (101279441): interferon gamma receptor 2 isoform X1 [K05133]
  TIRAP (101284698): toll/interleukin-1 receptor domain-containing adapter protein [K05403]
  TICAM2 (105747698): TIR domain-containing adapter molecule 2 [K05409]
  PTPN6 (101289268): tyrosine-protein phosphatase non-receptor type 6 isoform X2 [K05697; EC 3.1.3.48]
  TICAM1 (101271374): TIR domain-containing adapter molecule 1 [K05842]
  LCK (101271418): tyrosine-protein kinase Lck [K05856; EC 2.7.10.2]
  NFKBIE (101277904): NF-kappa-B inhibitor epsilon [K05872]
  PPP3R1 (101272877): calcineurin subunit B type 1 [K06268]
  PPP3R2 (105748080): LOW QUALITY PROTEIN: calcineurin subunit B type 2 [K06268]
  101279567: T-cell surface glycoprotein CD3 delta chain [K06450]
  101279986: T-cell surface glycoprotein CD3 epsilon chain [K06451]
  101279311: T-cell surface glycoprotein CD3 gamma chain isoform X2 [K06452]
  CD247 (101281326): T-cell surface glycoprotein CD3 zeta chain [K06453]
  CD4 (101285114): T-cell surface glycoprotein CD4 [K06454]
  CD28 (101273814): T-cell-specific surface glycoprotein CD28 [K06470]
  PDCD1 (101284451): programmed cell death protein 1 isoform X1 [K06744]
  CD274 (101275869): programmed cell death 1 ligand 1 isoform X2 [K06745]
  MTOR (101284249): serine/threonine-protein kinase mTOR isoform X1 [K07203; EC 2.7.11.1]
  IKBKB (101285763): inhibitor of nuclear factor kappa-B kinase subunit beta isoform X1 [K07209; EC 2.7.11.10]
  IKBKG (101272428): NF-kappa-B essential modulator isoform X1 [K07210]
  PTPN11 (101288182): tyrosine-protein phosphatase non-receptor type 11 isoform X5 [K07293; EC 3.1.3.48]
  101286910: tyrosine-protein kinase ZAP-70 isoform X1 [K07360; EC 2.7.10.2]
  LAT (101270618): linker for activation of T-cells family member 1 isoform X1 [K07362]
  KRAS (101281897): GTPase KRas isoform X2 [K07827]
  NRAS (101276138): GTPase NRas [K07828]
  HIF1A (101271390): hypoxia-inducible factor 1-alpha isoform X1 [K08268]
  BATF3 (101276448): basic leucine zipper transcriptional factor ATF-like 3 [K09034]
  BATF2 (101282777): basic leucine zipper transcriptional factor ATF-like 2 isoform X1 [K09034]
  BATF (101287335): basic leucine zipper transcriptional factor ATF-like [K09034]
  TLR2 (101276053): toll-like receptor 2 [K10159]
  TLR4 (101282217): toll-like receptor 4 isoform X1 [K10160]
  101289148: toll-like receptor 9 isoform X3 [K10161]
  JAK1 (101275383): tyrosine-protein kinase JAK1 [K11217; EC 2.7.10.2]
  STAT1 (101272458): signal transducer and activator of transcription 1-alpha/beta isoform X1 [K11220]
  EML4 (101282443): echinoderm microtubule-associated protein-like 4 [K15420]
  NFATC2 (101289855): nuclear factor of activated T-cells, cytoplasmic 2 isoform X1 [K17332]
  NFATC3 (101285271): nuclear factor of activated T-cells, cytoplasmic 3 isoform X1 [K17333]
  PRKCQ (101276634): protein kinase C theta type isoform X2 [K18052; EC 2.7.11.13]
